Pathway: Sulfur metabolism - Vagococcus xieshaowenii
KEGG pathway vac00920
Organism: Vagococcus xieshaowenii (Prokaryotes > Bacteria > Bacilli > Vagococcus)
Genes are placed on KEGG's reference pathway by orthology. The organism may not use every step.
Only part of this genome's gene assignments is listed here.
Class: Metabolism > Energy metabolism

[Cysteine biosynthesis, serine => cysteine (module M00021, complete in this genome)]
1. L-Serine => O-Acetyl-L-serine. L-Serine + Acetyl-CoA <=> O-Acetyl-L-serine + CoA (R00586, EC 2.3.1.30). Catalysed by serine O-acetyltransferase: cysE (E4Z98_00405).
2. O-Acetyl-L-serine + Hydrogen sulfide => L-Cysteine. O-Acetyl-L-serine + Hydrogen sulfide <=> L-Cysteine + Acetate (R00897, EC 2.5.1.47). Catalysed by cysteine synthase: cysK (E4Z98_03855).

[Further reactions]
* 3'-Phosphoadenylyl sulfate => Adenylyl sulfate. 3'-Phosphoadenylyl sulfate + H2O <=> Adenylyl sulfate + Orthophosphate (R00508, EC 3.1.3.7). Catalysed by bifunctional oligoribonuclease and PAP phosphatase NrnA: E4Z98_00595.

[Modules complete in this genome]
* Cysteine biosynthesis, serine => cysteine (M00021)
